# Galactose metabolism - Rhopilema esculentum
KEGG pathway res00052
Organism: Rhopilema esculentum (Eukaryotes > Animals > other Eumetazoa > Cnidarians)
The steps and any description are KEGG's general ones. This genome's genes are matched to them by orthology.
Only part of this genome's gene assignments is listed here.
Class: Metabolism > Carbohydrate metabolism

## Galactose degradation, Leloir pathway, galactose => alpha-D-glucose-1P (module M00632, complete in this genome)
1. D-Galactose <=> alpha-D-Galactose (R10619, EC 5.1.3.3). Catalysed by aldose 1-epimerase: 135688707.
2. alpha-D-Galactose => alpha-D-Galactose 1-phosphate. ATP + alpha-D-Galactose <=> ADP + alpha-D-Galactose 1-phosphate (R01092, EC 2.7.1.6). Catalysed by galactokinase: 135692225.
3. alpha-D-Galactose 1-phosphate + UDP-glucose <=> UDP-alpha-D-galactose + D-Glucose 1-phosphate. UDP-glucose + alpha-D-Galactose 1-phosphate <=> D-Glucose 1-phosphate + UDP-alpha-D-galactose (R00955, EC 2.7.7.12). Catalysed by UDPglucose--hexose-1-phosphate uridylyltransferase: 135687260.
4. UDP-alpha-D-galactose <=> UDP-glucose. UDP-glucose <=> UDP-alpha-D-galactose (R00291, EC 5.1.3.2). Catalysed by UDP-glucose 4-epimerase: 135688701.

## Further reactions
D-Galactose <=> Galactitol. D-Galactose + NADH + H+ <=> Galactitol + NAD+ (R01093, EC 1.1.1.21). Catalysed by aldehyde reductase: 135689210, 135689265.
D-Tagatose 6-phosphate <=> D-Tagatose 1,6-bisphosphate. D-Tagatose 6-phosphate + ATP <=> D-Tagatose 1,6-bisphosphate + ADP (R03236, EC 2.7.1.11). Catalysed by 6-phosphofructokinase 1: 135689749.
D-Tagatose 6-phosphate <=> D-Tagatose 1,6-bisphosphate. CTP + D-Tagatose 6-phosphate <=> CDP + D-Tagatose 1,6-bisphosphate (R03237, EC 2.7.1.11). Catalysed by 6-phosphofructokinase 1: 135689749.
D-Tagatose 6-phosphate <=> D-Tagatose 1,6-bisphosphate. UTP + D-Tagatose 6-phosphate <=> UDP + D-Tagatose 1,6-bisphosphate (R03238, EC 2.7.1.11). Catalysed by 6-phosphofructokinase 1: 135689749.
D-Tagatose 6-phosphate <=> D-Tagatose 1,6-bisphosphate. ITP + D-Tagatose 6-phosphate <=> IDP + D-Tagatose 1,6-bisphosphate (R03239, EC 2.7.1.11). Catalysed by 6-phosphofructokinase 1: 135689749.
D-Galactose <=> Galactitol. D-Galactose + NADPH + H+ <=> Galactitol + NADP+ (R01095, EC 1.1.1.21). Catalysed by aldehyde reductase: 135689210, 135689265.
UDP-alpha-D-galactose => Lactose. UDP-alpha-D-galactose + D-Glucose <=> UDP + Lactose (R00503, EC 2.4.1.22). Catalysed by beta-1,4-galactosyltransferase 2: 135683841.
Lactose => alpha-D-Glucose + D-Galactose. Lactose + H2O <=> alpha-D-Glucose + D-Galactose (R01678, EC 3.2.1.23). Catalysed by beta-galactosidase: 135682031, 135696645.
alpha-D-Glucose <=> alpha-D-Glucose 6-phosphate. ATP + alpha-D-Glucose <=> ADP + alpha-D-Glucose 6-phosphate (R01786, EC 2.7.1.1). Catalysed by hexokinase: 135695943.
alpha-D-Glucose 6-phosphate <=> alpha-D-Glucose. alpha-D-Glucose 6-phosphate + H2O <=> alpha-D-Glucose + Orthophosphate (R01788, EC 3.1.3.9). Catalysed by glucose-6-phosphatase: 135690738.
Sucrose => D-Glucose + D-Fructose. Sucrose + H2O <=> D-Fructose + D-Glucose (R00801, EC 3.2.1.20). Catalysed by alpha-glucosidase: 135691544, 135696330; lysosomal alpha-glucosidase: 135689641.
D-Glucose 1-phosphate <=> UDP-glucose. UTP + D-Glucose 1-phosphate <=> Diphosphate + UDP-glucose (R00289, EC 2.7.7.9). Catalysed by UTP--glucose-1-phosphate uridylyltransferase: 135689138.
D-Glucose 1-phosphate <=> alpha-D-Glucose 6-phosphate (R00959, EC 5.4.2.2). Catalysed by phosphoglucomutase: 135695086; phosphoglucomutase / phosphopentomutase: 135686486.

## Modules complete in this genome
Galactose degradation, Leloir pathway, galactose => alpha-D-glucose-1P (M00632)
UDP-Gal biosynthesis, Gal => UDP-Gal (M00554)
